Isomerases: intramolecular oxidoreductases (EC 5.3) in the metabolic network rhea_YERPE of Yersinia pestis

- phosphoribosylanthranilate isomerase: 1-(2-carboxyphenylamino)-1-deoxy-D-ribulose 5-phosphate <=> N-(5-phospho-beta-D-ribosyl)anthranilate [generic compartment 1]. Genes: YPO2205. EC 5.3.1.24
- 1-(5-phosphoribosyl)-5-[(5-phosphoribosylamino)methylideneamino]imidazole-4-carboxamide isomerase: 1-(5-phospho-beta-D-ribosyl)-5-[(5-phospho-beta-D-ribosylamino)methylideneamino]imidazole-4-carboxamide <=> 5-[(5-phospho-1-deoxy-D-ribulos-1-ylimino)methylamino]-1-(5-phospho-beta-D-ribosyl)imidazole-4-carboxamide [generic compartment 1]. Genes: YPO1544. EC 5.3.1.16
- (4S)-4-hydroxy-5-phosphooxypentane-2,3-dione isomerase: (2S)-2-hydroxy-3,4-dioxopentyl phosphate <=> 3-hydroxy-2,4-dioxopentyl phosphate [generic compartment 1]. Genes: YPO0407. EC 5.3.1.32
- L-rhamnose isomerase: L-rhamnulose <=> L-rhamnopyranose [generic compartment 1]. Genes: YPO0329. EC 5.3.1.14
- trans-2-decenoyl-[acyl-carrier-protein] isomerase: (2E)-decenoyl-[ACP] <=> (3Z)-decenoyl-[ACP] [generic compartment 1]. Genes: YPO1430. EC 5.3.3.14
- D-sedoheptulose-7-phosphate isomerase: D-glycero-alpha-D-manno-heptose 7-phosphate + D-glycero-beta-D-manno-heptose 7-phosphate <=> 2 D-sedoheptulose 7-phosphate [generic compartment 1]. Genes: YPO3243. EC 5.3.1.28
- Delta(3)-Delta(2)-enoyl-CoA isomerase: a 4-saturated (2E)-enoyl-CoA <=> a (3Z)-enoyl-CoA [generic compartment 1]. Genes: YPO3766. EC 5.3.3.8
- glucuronate isomerase: D-glucuronate + H(+) <=> beta-D-fructuronic acid [generic compartment 1]. Genes: YPO0579. EC 5.3.1.12
- glucuronate isomerase: aldehydo-D-galacturonate <=> keto-D-tagaturonate [generic compartment 1]. Genes: YPO0579. EC 5.3.1.12
- Delta(3)-Delta(2)-enoyl-CoA isomerase: a 4-saturated (2E)-enoyl-CoA <=> a (3E)-enoyl-CoA [generic compartment 1]. Genes: YPO3766. EC 5.3.3.8
- xylose isomerase: alpha-D-xylulofuranose <=> alpha-D-xylose [generic compartment 1]. Genes: YPO4038. EC 5.3.1.5
- glucose-6-phosphate isomerase: alpha-D-glucose 6-phosphate <=> beta-D-fructose 6-phosphate [generic compartment 1]. Genes: YPO3718. EC 5.3.1.9
- ribose-5-phosphate isomerase: aldehydo-D-ribose 5-phosphate <=> D-ribulose 5-phosphate [generic compartment 1]. Genes: YPO0915 or YPO1292. EC 5.3.1.6
- arabinose-5-phosphate isomerase: D-arabinose 5-phosphate <=> D-ribulose 5-phosphate [generic compartment 1]. Genes: YPO3577. EC 5.3.1.13
- triose-phosphate isomerase: D-glyceraldehyde 3-phosphate <=> dihydroxyacetone phosphate [generic compartment 1]. Genes: YPO0085. EC 5.3.1.1
- L-arabinose isomerase: beta-L-arabinopyranose <=> L-ribulose [generic compartment 1]. Genes: YPO2253. EC 5.3.1.4
- 5-dehydro-4-deoxy-D-glucuronate isomerase: 5-dehydro-4-deoxy-D-glucuronate <=> 3-deoxy-D-glycero-2,5-hexodiulosonate [generic compartment 1]. Genes: YPO1725. EC 5.3.1.17
